L-phenylalanine degradation in Globodera pallida

Class: Amino-acid degradation. Proteins placed by automatic annotation (unreviewed entries).

Sub-pathway: acetoacetate and fumarate from L-phenylalanine
Step 2 of 6: tyrosine transaminase (EC 2.6.1.5); aromatic-amino-acid transaminase (EC 2.6.1.57). Genes: A0A183BKZ6
  L-tyrosine + 2-oxoglutarate = 3-(4-hydroxyphenyl)pyruvate + L-glutamate [RHEA:15093]
Step 5 of 6: maleylacetoacetate isomerase (EC 5.2.1.2). Genes: A0A183CHY3
  4-maleylacetoacetate = 4-fumarylacetoacetate [RHEA:14817]

Not placed at a step:
Other members. Genes: A0A183C117
